Pathway: Carbapenem biosynthesis - Superficieibacter sp. HKU1
KEGG pathway supe00332
Organism: Superficieibacter sp. HKU1 (Prokaryotes > Bacteria > Enterobacteria > Superficieibacter)
Derived from the reference map by orthology, which does not show that the pathway is active here.
Class: Metabolism > Biosynthesis of other secondary metabolites

Reactions
- L-Glutamate => L-Glutamyl 5-phosphate. ATP + L-Glutamate <=> ADP + L-Glutamyl 5-phosphate (R00239, EC 2.7.2.11). Catalysed by glutamate 5-kinase: proB (P0H77_05585).
- L-Glutamyl 5-phosphate => L-Glutamate 5-semialdehyde. L-Glutamate 5-semialdehyde + Orthophosphate + NADP+ <=> L-Glutamyl 5-phosphate + NADPH + H+ (R03313, EC 1.2.1.41). Catalysed by glutamate-5-semialdehyde dehydrogenase: proA (P0H77_05590).
